Lipoprotein biosynthesis (diacylglyceryl transfer) in Marinobacter excellens LAMA 842

Class: Protein modification. Proteins placed by automatic annotation (unreviewed entries).

Member: phosphatidylglycerol--prolipoprotein diacylglyceryl transferase (EC 2.5.1.145). Genes: lgt (J122_3088, A0A137S685)
  L-cysteinyl-[prolipoprotein] + a 1,2-diacyl-sn-glycero-3-phospho-(1'-sn-glycerol) = an S-1,2-diacyl-sn-glyceryl-L-cysteinyl-[prolipoprotein] + sn-glycerol 1-phosphate + H(+) [RHEA:56712]
